Vitamin B6 metabolism - Tinamus guttatus (white-throated tinamou)
KEGG pathway tgt00750
Organism: Tinamus guttatus (white-throated tinamou) (Eukaryotes > Animals > Birds > Palaeognathae)
Projected from a reference pathway through KEGG orthologs, so not all of it need apply to this organism.
Only part of this genome's gene assignments is listed here.
Class: Metabolism > Metabolism of cofactors and vitamins

[Reactions]
  Pyridoxal => Pyridoxal phosphate. ATP + Pyridoxal <=> ADP + Pyridoxal phosphate (R00174, EC 2.7.1.35). Catalysed by pyridoxine kinase: PDXK (104571633).
  Pyridoxal phosphate => Pyridoxal. Pyridoxal phosphate + H2O <=> Pyridoxal + Orthophosphate (R00173, EC 3.1.3.74). Catalysed by pyridoxal phosphatase: PDXP (104576756); pyridoxal phosphate phosphatase PHOSPHO2: PHOSPHO2 (104570469).
  Pyridoxal => 4-Pyridoxate. Pyridoxal + Oxygen + H2O <=> 4-Pyridoxate + Hydrogen peroxide (R01709, EC 1.2.3.1). Catalysed by aldehyde oxidase: 104565871, AOX1 (104570847).
  Pyridoxine => Pyridoxine phosphate. ATP + Pyridoxine <=> ADP + Pyridoxine phosphate (R01909, EC 2.7.1.35). Catalysed by pyridoxine kinase: PDXK.
  Pyridoxine phosphate => Pyridoxine. Pyridoxine + Orthophosphate <=> Pyridoxine phosphate + H2O (R01911, EC 3.1.3.74). Catalysed by pyridoxal phosphatase: PDXP; pyridoxal phosphate phosphatase PHOSPHO2: PHOSPHO2.
  Pyridoxamine => Pyridoxamine phosphate. ATP + Pyridoxamine <=> ADP + Pyridoxamine phosphate (R02493, EC 2.7.1.35). Catalysed by pyridoxine kinase: PDXK.
  Pyridoxamine phosphate => Pyridoxamine. Pyridoxamine + Orthophosphate <=> Pyridoxamine phosphate + H2O (R02494, EC 3.1.3.74). Catalysed by pyridoxal phosphatase: PDXP; pyridoxal phosphate phosphatase PHOSPHO2: PHOSPHO2.
